One subsystem of AGORA2 Clostridium hathewayi 12489931, a genome-scale metabolic model of Clostridium hathewayi 12489931, version 2.01: 11 reactions and 12 genes.

reaction | equation | compartment | EC | gene rule | PMID
acyl-carrier protein synthase | apoprotein + CoA → acyl carrier protein + H+ + adenosine 3,5-bismonophosphate(4-) | cytosol | 2.7.8.7 | g.32467.CDS.2004 | -
2 dehydropantoate formaldehyde lyase 3 methyl 2 oxobutanoate forming | 2-Dehydropantoate ⇌ 3-methyl-2-oxobutanoate + formaldehyde | cytosol | - | g.32467.CDS.4470 | -
3-methyl-2-oxobutanoate hydroxymethyltransferase | 3-methyl-2-oxobutanoate + H2O + 5,10-Methylenetetrahydrofolate → 2-Dehydropantoate + 5,6,7,8-Tetrahydrofolate | cytosol | 2.1.2.11 | g.32467.CDS.4470 | -
2 dehydropantoate 2 reductase | 2-Dehydropantoate + H+ + NADPH ⇌ NADP+ + (R)-Pantoate | cytosol | 1.1.1.169 | 999412.4.peg.1079 or 999412.4.peg.4312 | -
pantothenate synthase | beta-alanine + ATP + (R)-Pantoate → AMP + H+ + (R)-Pantothenate + Diphosphate | cytosol | 6.3.2.1 | - | -
Pantothenate Kinase | ATP + (R)-Pantothenate → D-4-Phosphopantothenate + ADP + H+ | cytosol | 2.7.1.33 | 999412.4.peg.3981 or 999412.4.peg.5907 | -
Phosphopantothenate-Cysteine Ligase | D-4-Phosphopantothenate + ATP + L-cysteine → N-((R)-4-Phosphopantothenoyl)-L-cysteine + AMP + H+ + Diphosphate | cytosol | 6.3.2.-, 6.3.2.5 | 999412.4.peg.3983 | -
Phosphopantothenoylcysteine Decarboxylase | N-((R)-4-Phosphopantothenoyl)-L-cysteine + H+ → CO2 + Pantetheine 4-phosphate | cytosol | 4.1.1.36 | 999412.4.peg.3983 | -
Phosphopantetheine Adenylyltransferase (Ec 2.7.7.3) | ATP + H+ + Pantetheine 4-phosphate → Dephospho-CoA + Diphosphate | cytosol | - | 999412.4.peg.2014 or 999412.4.peg.4578 or 999412.4.peg.5783 | -
Dephospho Coenzyme A Kinase | ATP + Dephospho-CoA → ADP + CoA + H+ | cytosol | 2.7.1.24 | 999412.4.peg.4688 | -
(R)-4-Phosphopantothenate:L-Cysteine Ligase Ec:6.3.2.5 | D-4-Phosphopantothenate + CTP + L-cysteine → N-((R)-4-Phosphopantothenoyl)-L-cysteine + CMP + H+ + Diphosphate | cytosol | 6.3.2.5 | g.32467.CDS.3391 | -

Genes: g.32467.CDS.4470, g.32467.CDS.2004, 999412.4.peg.4688, 999412.4.peg.1079, 999412.4.peg.4312, 999412.4.peg.3981, 999412.4.peg.5907, 999412.4.peg.3983, 999412.4.peg.2014, 999412.4.peg.4578, 999412.4.peg.5783, g.32467.CDS.3391

Subsystem: CoA synthesis